Type II secretion/Type IV pili in Lactobacillus acidophilus NCFM

Genome GCF_000011985.1 (Bacilli); 4 of 27 orthologous groups present.

- GspE, Type II secretion system/type IV pilus assembly ATPase GspE/PulE/PilB (COG2804): LBA_RS03760 (WP_003546670.1, 324 aa)
- GspF, Type II secretion system/type IV pilus membrane platform protein GspF/PulF/PilC (COG1459): LBA_RS03765 (WP_021721297.1, 333 aa)
- GspO, Type II secretion system/type IV prepilin peptidase GspO/PulO/PilD (COG1989): LBA_RS01395 (WP_011254110.1, 229 aa)
- GspO, Type II secretion system/type IV prepilin peptidase GspO/PulO/PilD (COG2165): LBA_RS03775 (WP_003546675.1, 142 aa)
Not found in this genome: EpsS (COG6003), FimT (COG4970), GspC (COG3031), GspD (COG1450), GspL (COG4972), GspM (COG3166), GspN (COG6001), GspS (COG6002), ComE (COG4796), PulJ (COG4795), PilO (COG3167), FimV (COG3170), PilA (COG4969), PilE (COG4968), PilF (COG3063), PilJ (COG6004), PilT (COG2805), PilV (COG4967), PilW (COG4966), PilX (COG4726), PilY1 (COG3419), PilX2 (COG6006), PilY2 (COG6005)
